Heparan sulfate biosynthesis in Gorilla gorilla gorilla

Class: Glycan metabolism. Proteins placed by automatic annotation (unreviewed entries).

Member: [heparan sulfate]-glucosamine N-sulfotransferase (EC 2.8.2.8). Genes: NDST1 (G3RCY9)
  alpha-D-glucosaminyl-[heparan sulfate](n) + 3'-phosphoadenylyl sulfate = N-sulfo-alpha-D-glucosaminyl-[heparan sulfate](n) + adenosine 3',5'-bisphosphate + 2 H(+) [RHEA:21980]
Member: protein xylosyltransferase (EC 2.4.2.26). Genes: XYLT1 (G3QP65), XYLT2 (G3R8E3)
  L-seryl-[protein] + UDP-alpha-D-xylose = 3-O-(beta-D-xylosyl)-L-seryl-[protein] + UDP + H(+) [RHEA:50192]
Other members. Genes: NDST4 (G3QDX6), NDST2 (G3QTP6), NDST3 (G3SKG0)
